A KEGG organism pathway
Organism: Carcharhinus amblyrhynchos (grey reef shark)
Projected from a reference pathway through KEGG orthologs, so not all of it need apply to this organism.
Only part of this genome's gene assignments is listed here.

[Reactions]
Propanoyl-CoA <=> Propenoyl-CoA. Propanoyl-CoA + Oxygen <=> Propenoyl-CoA + Hydrogen peroxide (R12356, EC 1.3.3.6). Catalysed by acyl-CoA oxidase: acox1 (145356412).
Propanoyl-CoA => (S)-Methylmalonyl-CoA. ATP + Propanoyl-CoA + HCO3- <=> ADP + Orthophosphate + (S)-Methylmalonyl-CoA (R01859, EC 6.4.1.3). Catalysed by propionyl-CoA carboxylase beta subunit: pccb (145340902).
(R)-Methylmalonyl-CoA <=> Succinyl-CoA (R00833, EC 5.4.99.2). Catalysed by methylmalonyl-CoA mutase: mmut (145344966).
Propanoyl-CoA <=> Propionyladenylate. Propionyladenylate + CoA <=> AMP + Propanoyl-CoA (R00926, EC 6.2.1.1). Catalysed by acetyl-CoA synthetase: acss2 (145353878).
Propionyladenylate <=> Propanoate. ATP + Propanoate <=> Diphosphate + Propionyladenylate (R01354, EC 6.2.1.1). Catalysed by acetyl-CoA synthetase: acss2.
Thiamin diphosphate + 2-Oxobutanoate => 2-(alpha-Hydroxypropyl)thiamine diphosphate. 2-Oxobutanoate + Thiamin diphosphate <=> 2-(alpha-Hydroxypropyl)thiamine diphosphate + CO2 (R10996, EC 1.2.4.4). Catalysed by 2-oxoisovalerate dehydrogenase E1 component subunit alpha: bckdha (145362173).
2-(alpha-Hydroxypropyl)thiamine diphosphate + Enzyme N6-(lipoyl)lysine <=> Enzyme N6-(S-propyldihydrolipoyl)lysine + Thiamin diphosphate (R10997, EC 1.2.4.4). Catalysed by 2-oxoisovalerate dehydrogenase E1 component subunit alpha: bckdha.
Enzyme N6-(dihydrolipoyl)lysine => Enzyme N6-(lipoyl)lysine. Enzyme N6-(dihydrolipoyl)lysine + NAD+ <=> Enzyme N6-(lipoyl)lysine + NADH + H+ (R07618, EC 1.8.1.4). Catalysed by dihydrolipoyl dehydrogenase: dld (145355254).
Succinate <=> Succinyl-CoA. GTP + Succinate + CoA <=> GDP + Orthophosphate + Succinyl-CoA (R00432, EC 6.2.1.4). Catalysed by succinyl-CoA synthetase alpha subunit: suclg1 (145347619); succinyl-CoA synthetase beta subunit: suclg2 (145338964), LOC145342299 (145342299), LOC145353440 (145353440).

This pathway is Propanoate metabolism - Carcharhinus amblyrhynchos (grey reef shark).
KEGG pathway camb00640
Class: Metabolism > Carbohydrate metabolism
